Organism: Physcomitrium patens
Source: MapMan bin assignment (MapMan store resource 542)

Subunit alpha (3):
pp3c15_8520v3.1, pp3c9_5460v3.1, pp3c9_5550v3.1

Subunit beta (2):
pp3c24_19300v3.1, pp3c8_21910v3.1

MapMan bin: Lipid metabolism > fatty acid metabolism > acetyl-CoA generation > plastidial pyruvate dehydrogenase complex > E1 pyruvate dehydrogenase subcomplex
Identifier: 5.1.2.2.1
Parent bin: Lipid metabolism > fatty acid metabolism > acetyl-CoA generation > plastidial pyruvate dehydrogenase complex
Child terms with annotated genes: Lipid metabolism > fatty acid metabolism > acetyl-CoA generation > plastidial pyruvate dehydrogenase complex > E1 pyruvate dehydrogenase subcomplex > subunit alpha (3); Lipid metabolism > fatty acid metabolism > acetyl-CoA generation > plastidial pyruvate dehydrogenase complex > E1 pyruvate dehydrogenase subcomplex > subunit beta (2)
